A KEGG organism pathway
Organism: Galeopterus variegatus (Sunda flying lemur) (Eukaryotes > Animals > Mammals > Dermoptera)
Projected from a reference pathway through KEGG orthologs, so not all of it need apply to this organism.

Reaction sequence 1:
1. sn-Glycerol 3-phosphate => 1-Acyl-sn-glycerol 3-phosphate. sn-Glycerol 3-phosphate + Acyl-CoA <=> 1-Acyl-sn-glycerol 3-phosphate + CoA (R00851, EC 2.3.1.15). Catalysed by glycerol-3-phosphate O-acyltransferase 1/2: GPAM (103604092), GPAT2 (103605025), 103607051; glycerol-3-phosphate O-acyltransferase 3/4: GPAT4 (103587278), GPAT3 (103607597).
2. 1-Acyl-sn-glycerol 3-phosphate => Phosphatidate. Phosphatidate + CoA <=> 1-Acyl-sn-glycerol 3-phosphate + Acyl-CoA (R02241, EC 2.3.1.51). Catalysed by lysophosphatidate acyltransferase: AGPAT2 (103590879), AGPAT1 (103603637); lysocardiolipin and lysophospholipid acyltransferase: 103601067, 103607614; lysophospholipid acyltransferase 1/2: MBOAT1 (103604915), 103608840, MBOAT2 (103609148); lysophosphatidic acid acyltransferase / lysophosphatidylinositol acyltransferase: AGPAT3 (103586430), AGPAT4 (103592017); lysophosphatidiate acyltransferase: AGPAT5 (103589954).
3. Phosphatidate => 1,2-Diacyl-sn-glycerol. Phosphatidate + H2O <=> 1,2-Diacyl-sn-glycerol + Orthophosphate (R02239, EC 3.1.3.4). Catalysed by phospholipid phosphatase: PLPP1 (103590789), PLPP2 (103600231), PLPP3 (103603561); phosphatidate phosphatase LPIN: LPIN2 (103587651), LPIN3 (103589112), LPIN1 (103601357); diacylglycerol diphosphate phosphatase / phosphatidate phosphatase: PLPP5 (103598751).
4. 1,2-Diacyl-sn-glycerol => Triacylglycerol. Triacylglycerol + CoA <=> 1,2-Diacyl-sn-glycerol + Acyl-CoA (R02251, EC 2.3.1.20). Catalysed by diacylglycerol O-acyltransferase 1: DGAT1 (103589671); diacylglycerol O-acyltransferase 2: DGAT2 (103594072); 2-acylglycerol O-acyltransferase 3: MOGAT3 (103604903).

Reaction sequence 2:
1. Triacylglycerol => 1,2-Diacyl-sn-glycerol. Triacylglycerol + H2O <=> 1,2-Diacyl-sn-glycerol + Fatty acid (R02250, EC 3.1.1.3). Catalysed by bile salt-stimulated lipase: CEL (103582155), 103583543; patatin-like phospholipase domain-containing protein 3: PNPLA3 (103597677); pancreatic triacylglycerol lipase: 103599209, 103599212; pancreatic lipase-related protein 2: PNLIPRP2 (103609828); pancreatic lipase-related protein 3: PNLIPRP3 (103599210); gastric triacylglycerol lipase: LIPF (103604157); patatin-like phospholipase domain-containing protein 2: PNPLA2 (103604003); endothelial lipase: LIPG (103608145).
2. 1,2-Diacyl-sn-glycerol => 1-Acylglycerol. 1,2-Diacyl-sn-glycerol + H2O <=> 1-Acylglycerol + Fatty acid (R02687, EC 3.1.1.3). Catalysed by bile salt-stimulated lipase: CEL, 103583543; patatin-like phospholipase domain-containing protein 3: PNPLA3; pancreatic triacylglycerol lipase: 103599209, 103599212; pancreatic lipase-related protein 2: PNLIPRP2; pancreatic lipase-related protein 3: PNLIPRP3; gastric triacylglycerol lipase: LIPF; patatin-like phospholipase domain-containing protein 2: PNPLA2; endothelial lipase: LIPG.
3. 1-Acylglycerol => Glycerol. 1-Acylglycerol + H2O <=> Glycerol + Fatty acid (R01351, EC 3.1.1.23). Catalysed by acylglycerol lipase: MGLL (103587083); abhydrolase domain-containing protein 16A: ABHD16A (103592366).

Further reactions:
Glycerol => sn-Glycerol 3-phosphate. ATP + Glycerol <=> ADP + sn-Glycerol 3-phosphate (R00847, EC 2.7.1.30). Catalysed by glycerol kinase: GK (103590382), 103596116, 103605279.
1-Acylglycerol => 1-Acyl-sn-glycerol 3-phosphate. ATP + 1-Acylglycerol <=> ADP + 1-Acyl-sn-glycerol 3-phosphate (R02757, EC 2.7.1.94). Catalysed by acylglycerol kinase: AGK (103604396).
1-Acylglycerol => 1,2-Diacyl-sn-glycerol. Acyl-CoA + 1-Acylglycerol <=> CoA + 1,2-Diacyl-sn-glycerol (R03755, EC 2.3.1.22). Catalysed by 2-acylglycerol O-acyltransferase 3: MOGAT3; 2-acylglycerol O-acyltransferase 2: 103604909; 2-acylglycerol O-acyltransferase 1: MOGAT1 (103609273); DGAT1/2-independent enzyme synthesizing storage lipids: TMEM68 (103597004).
1,2-Diacyl-sn-glycerol => Phosphatidate. ATP + 1,2-Diacyl-sn-glycerol <=> ADP + Phosphatidate (R02240, EC 2.7.1.107). Catalysed by diacylglycerol kinase (ATP): DGKH (103587678), DGKQ (103587958), DGKZ (103588715), DGKB (103594813), DGKE (103597061), 103599056, DGKG (103599242), DGKD (103603782), DGKK (103608788), 103610795.
Digalactosyl-diacylglycerol => 1,2-Diacyl-3-beta-D-galactosyl-sn-glycerol. Digalactosyl-diacylglycerol + H2O <=> 1,2-Diacyl-3-beta-D-galactosyl-sn-glycerol + D-Galactose (R04470, EC 3.2.1.22). Catalysed by alpha-galactosidase: GLA (103600399).
Triacylglycerol => Fatty acid + 1,2-Diacyl-sn-glycerol. Glycerol + Fatty acid <=> Triacylglycerol (R01350, EC 3.1.1.34). Catalysed by lipoprotein lipase: LPL (103601179).
1-Acylglycerol => 1,2-Diacyl-sn-glycerol. 2,3-Dehydroacyl-CoA + 1-Acylglycerol <=> CoA + 1,2-Diacyl-sn-glycerol (R03756, EC 2.3.1.22). Catalysed by 2-acylglycerol O-acyltransferase 3: MOGAT3; 2-acylglycerol O-acyltransferase 2: 103604909; 2-acylglycerol O-acyltransferase 1: MOGAT1; DGAT1/2-independent enzyme synthesizing storage lipids: TMEM68.
Glycerone => Glycerone phosphate. ATP + Glycerone <=> ADP + Glycerone phosphate (R01011, EC 2.7.1.29). Catalysed by triose/dihydroxyacetone kinase / FAD-AMP lyase (cyclizing): TKFC (103592910).
Glycerol <=> D-Glyceraldehyde. Glycerol + NAD+ <=> D-Glyceraldehyde + NADH + H+ (R01036, EC 1.1.1.21). Catalysed by aldehyde reductase: 103601033, AKR1B1 (103601035).
D-Glyceraldehyde <=> D-Glycerate. D-Glyceraldehyde + NAD+ + H2O <=> D-Glycerate + NADH + H+ (R01752, EC 1.2.1.3). Catalysed by aldehyde dehydrogenase (NAD+): ALDH2 (103590471), ALDH16A1 (103592619), ALDH1B1 (103600124); aldehyde dehydrogenase family 9 member A1: ALDH9A1 (103595312); aldehyde dehydrogenase family 7 member A1: ALDH7A1 (103610101).
D-Glycerate => 2-Phospho-D-glycerate. D-Glycerate + ATP <=> 2-Phospho-D-glycerate + ADP (R08572, EC 2.7.1.165). Catalysed by glycerate 2-kinase: GLYCTK (103590343).
Glycerol <=> D-Glyceraldehyde. Glycerol + NADP+ <=> D-Glyceraldehyde + NADPH + H+ (R01041, EC 1.1.1.2, 1.1.1.21). Catalysed by alcohol dehydrogenase (NADP+): AKR1A1 (103592245); aldehyde reductase: 103601033, AKR1B1.

This pathway is Glycerolipid metabolism - Galeopterus variegatus (Sunda flying lemur).
KEGG pathway gvr00561
Class: Metabolism > Lipid metabolism

Modules complete in this genome:
Acylglycerol degradation (M00098)
Triacylglycerol biosynthesis (M00089)
